A KEGG organism pathway
Organism: Actinomadura graeca (Prokaryotes > Bacteria > Actinomycetota > Actinomadura)
The steps and any description are KEGG's general ones. This genome's genes are matched to them by orthology.
Only part of this genome's gene assignments is listed here.

[Reactions]
- Propenoyl-CoA <=> 3-Hydroxypropionyl-CoA. 3-Hydroxypropionyl-CoA <=> Propenoyl-CoA + H2O (R03045, EC 4.2.1.17). Catalysed by enoyl-CoA hydratase: AGRA3207_005961.
- beta-Alanine <=> 3-Oxopropanoate. beta-Alanine + 2-Oxoglutarate <=> 3-Oxopropanoate + L-Glutamate (R00908, EC 2.6.1.19). Catalysed by 4-aminobutyrate aminotransferase: AGRA3207_001156; 4-aminobutyrate aminotransferase / (S)-3-amino-2-methylpropionate transaminase / 5-aminovalerate transaminase: gabT (AGRA3207_001801).
- L-Aspartate => beta-Alanine. L-Aspartate <=> beta-Alanine + CO2 (R00489, EC 4.1.1.15). Catalysed by glutamate decarboxylase: AGRA3207_004516.
- 5,6-Dihydrouracil <=> 3-Ureidopropionate. 5,6-Dihydrouracil + H2O <=> 3-Ureidopropionate (R02269, EC 3.5.2.2). Catalysed by dihydropyrimidinase: hydA (AGRA3207_003563).
- 3-Aminopropanal => beta-Alanine. 3-Aminopropanal + NAD+ + H2O <=> beta-Alanine + NADH + H+ (R00904, EC 1.2.1.3). Catalysed by aldehyde dehydrogenase (NAD+): AGRA3207_001914, AGRA3207_005401.
- 4-Aminobutyraldehyde => 4-Aminobutanoate. 4-Aminobutyraldehyde + NAD+ + H2O <=> 4-Aminobutanoate + NADH + H+ (R02549, EC 1.2.1.3). Catalysed by aldehyde dehydrogenase (NAD+): AGRA3207_001914, AGRA3207_005401.
- 1,3-Diaminopropane => 3-Aminopropanal. 1,3-Diaminopropane + Oxygen + H2O <=> 3-Aminopropanal + Ammonia + Hydrogen peroxide (R03139, EC 1.4.3.21). Catalysed by primary-amine oxidase: AGRA3207_002265.

This pathway is beta-Alanine metabolism - Actinomadura graeca.
KEGG pathway agra00410
Class: Metabolism > Metabolism of other amino acids
